A KEGG organism pathway
Organism: Lutra lutra (Eurasian river otter) (Eukaryotes > Animals > Mammals > Carnivora)
The steps and any description are KEGG's general ones. This genome's genes are matched to them by orthology.

[Genes]
- POLR1A (125108278): DNA-directed RNA polymerase I subunit RPA1 [K02999; EC 2.7.7.6]
- POLR1H (125101932): DNA-directed RNA polymerase I subunit RPA12 [K03000]
- POLR1B (125108703): DNA-directed RNA polymerase I subunit RPA2 [K03002; EC 2.7.7.6]
- POLR1F (125081099): DNA-directed RNA polymerase I subunit RPA43 [K03004]
- POLR1E (125083139): DNA-directed RNA polymerase I subunit RPA49 [K03005]
- POLR2A (125087196): DNA-directed RNA polymerase II subunit RPB1 [K03006; EC 2.7.7.6]
- POLR2L (125078250): DNA-directed RNA polymerases I, II, and III subunit RPABC5 [K03007]
- POLR2J (125090926): DNA-directed RNA polymerase II subunit RPB11 [K03008]
- POLR2K (125099185): DNA-directed RNA polymerases I, II, and III subunit RPABC4 [K03009]
- POLR2B (125093758): DNA-directed RNA polymerase II subunit RPB2 [K03010; EC 2.7.7.6]
- POLR2D (125096082): DNA-directed RNA polymerase II subunit RPB4 [K03012]
- POLR2F (125107722): DNA-directed RNA polymerases I, II, and III subunit RPABC2 [K03014]
- POLR2G (125080109): DNA-directed RNA polymerase II subunit RPB7 [K03015]
- POLR2H (125101570): DNA-directed RNA polymerases I, II, and III subunit RPABC3 [K03016]
- POLR2I (125088459): DNA-directed RNA polymerase II subunit RPB9 [K03017]
- POLR3A (125084637): DNA-directed RNA polymerase III subunit RPC1 isoform X1 [K03018; EC 2.7.7.6]
- POLR3K (125090936): DNA-directed RNA polymerase III subunit RPC11 [K03019]
- 125096224: DNA-directed RNA polymerases I and III subunit RPAC2 [K03020]
- POLR3B (125106721): DNA-directed RNA polymerase III subunit RPC2 isoform X1 [K03021; EC 2.7.7.6]
- POLR3H (125107089): DNA-directed RNA polymerase III subunit RPC8 [K03022]
- POLR3C (125098625): DNA-directed RNA polymerase III subunit RPC3 [K03023]
- POLR3F (125109457): DNA-directed RNA polymerase III subunit RPC6 [K03025]
- POLR3D (125092855): DNA-directed RNA polymerase III subunit RPC4 [K03026]
- POLR1C (125101940): DNA-directed RNA polymerases I and III subunit RPAC1 [K03027]
- POLR3E (125090280): DNA-directed RNA polymerase III subunit RPC5 [K14721]
- POLR2M (125103939): DNA-directed RNA polymerase II subunit GRINL1A [K21987]
- CRCP (125090610): DNA-directed RNA polymerase III subunit RPC9 [K25304]
- POLR1G (125088714): DNA-directed RNA polymerase I subunit RPA34 [K25436]

Name of this pathway: RNA polymerase - Lutra lutra (Eurasian river otter)
KEGG pathway llv03020
Class: Genetic Information Processing > Transcription
